Glycine, serine and threonine metabolism in Haemonchus contortus
Subsystem of Haecon_GEMv0.1 (haecon-GEM), a genome-scale metabolic model of Haemonchus contortus. It holds 40 reactions and 26 genes.

1. ATP:(R)-glycerate 3-phosphotransferase (MAR00457), EC 2.7.1.31
   ATP + glycerate => 3-phospho-D-glycerate + ADP + H+  (cytosol)
   Genes: V3C99_002840
   Evidence: PMID 16753811, 216417, 2537226, 6252205

2. 3-Phospho-D-glycerate:NAD+ 2-oxidoreductase (MAR03839), EC 1.1.1.95
   3-phospho-D-glycerate + NAD+ <=> 3-phosphonooxypyruvate + H+ + NADH  (cytosol)
   Genes: V3C99_011439
   Evidence: PMID 14645240

3. 3-Phosphoserine:2-oxoglutarate aminotransferase (MAR03841), EC 2.6.1.52
   3-phosphonooxypyruvate + glutamate <=> 3-phosphoserine + AKG  (cytosol)
   Genes: V3C99_004541
   Evidence: PMID 12633500, 6089514

4. O-phospho-L-serine phosphohydrolase (MAR03843), EC 3.1.3.3
   3-phosphoserine + H2O => Pi + serine  (cytosol)
   Genes: V3C99_002372 or V3C99_007208
   Evidence: PMID 4307821

5. L-Serine:pyruvate aminotransferase (MAR04198), EC 2.6.1.51
   pyruvate + serine => alanine + hydroxypyruvate  (cytosol)
   Genes: V3C99_010684
   Evidence: PMID 10347152, 6469715

6. MAR04199, EC 3.5.1.14
   H2O + N-acetyl-L-alanine <=> acetate + alanine  (cytosol)
   Genes: V3C99_001866
   Evidence: PMID 9518469

7. MAR04937, EC 2.3.2.2
   alanine + GSH <=> cys-gly + gamma-L-glutamyl-L-alanine  (cytosol)
   Genes: V3C99_005104
   Evidence: PMID 7892271

8. hydroxypyruvate aldose-ketose-isomerase (MAR04466), EC 5.3.1.22
   hydroxypyruvate => 2-hydroxy-3-oxopropanoate  (cytosol)
   Genes: V3C99_000989

9. ATP:(R)-glycerate 3-phosphotransferase (MAR00460), EC 2.7.1.31
   ATP + glycerate => 3-phospho-D-glycerate + ADP + H+  (mitochondria)
   Genes: V3C99_002840
   Evidence: PMID 16753811, 216417, 2537226, 6252205

10. MAR03752, EC 1.3.8.5, 1.3.8.1, 1.3.99.12
   FADH2 + methacrylyl-CoA <=> FAD + isobutyryl-CoA  (mitochondria)
   Genes: V3C99_014905
   Evidence: PMID 12855692, 6401712, 6874697, 3597357

11. 3-methylbutanoyl-CoA:electron-transfer flavoprotein 2,3-oxidoreductase (MAR03770), EC 1.3.8.4, 1.3.8.5
   3-methylcrotonyl-CoA + FADH2 <=> FAD + isovaleryl-CoA  (mitochondria)
   Genes: V3C99_009837 or V3C99_014905
   Evidence: PMID 3597357, 9214289

12. MAR03784, EC 1.3.8.5, 1.3.8.1, 1.3.99.12
   2-methylbutyryl-CoA + FAD <=> FADH2 + tiglyl-CoA  (mitochondria)
   Genes: V3C99_014905
   Evidence: PMID 6401712

13. Acetyl-CoA:glycine C-acetyltransferase (MAR03847), EC 2.3.1.29
   CoA + L-2-amino-3-oxobutanoic acid <=> acetyl-CoA + glycine  (mitochondria)
   Genes: V3C99_007204

14. Acetylation of Glycine (MAR10357)
   acetyl-CoA + glycine => CoA + H+ + Acetyl-Glycine  (mitochondria)
   Evidence: PMID 24816252

15. Acetylation of Threonine (MAR10403)
   acetyl-CoA + threonine => CoA + H+ + Acetyl-Threonine  (mitochondria)
   Evidence: PMID 24816252

16. Acetylation of Homoserine (MAR10444)
   acetyl-CoA + homoserine => CoA + H+ + Acetylhomoserine  (mitochondria)
   Evidence: PMID 24816252

17. MAR03939, EC 2.3.1.37
   2-amino-3-oxoadipate + CoA <=> glycine + succinyl-CoA  (mitochondria)
   Genes: V3C99_009645
   Evidence: PMID 7592562

18. succinyl-CoA:glycine C-succinyltransferase (decarboxylating) (MAR04742), EC 2.3.1.37
   glycine + H+ + succinyl-CoA => 5-aminolevulinate + CO2 + CoA  (mitochondria)
   Genes: V3C99_009645
   Evidence: PMID 7592562

19. 5,10-Methylenetetrahydrofolate:glycine hydroxymethyltransferase (MAR04792), EC 2.1.2.1
   5,10-methylene-THF + glycine + H2O <=> serine + THF  (mitochondria)
   Genes: V3C99_001245
   Evidence: PMID 10762066, 6821365, 8505317

20. MAR08434, EC 1.8.1.4, 2.1.2.10
   S-aminomethyldihydrolipoamide [mitochondria] + THF [mitochondria] => [protein]-N6-(dihydrolipoyl)lysine [cytosol] + 5,10-methylene-THF [mitochondria] + H+ [mitochondria] + NH3 [mitochondria]
   Genes: V3C99_014438
   Evidence: PMID 24798336

21. MAR08433, EC 1.8.1.4, 2.1.2.10
   [protein]-N6-(lipoyl)lysine [cytosol] + glycine [mitochondria] + H+ [mitochondria] => CO2 [mitochondria] + S-aminomethyldihydrolipoamide [mitochondria]
   Genes: V3C99_010736
   Evidence: PMID 24798336

22. sarcosine:oxygen oxidoreductase (demethylating) (MAR03849), EC 1.5.3.1, 1.5.99.1
   FAD + H2O + sarcosine => FADH2 + formaldehyde + glycine  (peroxisome)
   Genes: V3C99_017320

23. glycine:oxygen oxidoreductase (deaminating) (MAR04789), EC 1.4.3.3
   FAD + glycine + H2O => FADH2 + glyoxalate + H+ + NH3  (peroxisome)
   Genes: V3C99_006169

24. L-Alanine:glyoxylate aminotransferase (MAR04791), EC 2.6.1.44
   alanine + glyoxalate => glycine + pyruvate  (peroxisome)
   Genes: V3C99_010684

25. L-Serine:pyruvate aminotransferase (MAR04467), EC 2.6.1.51
   pyruvate + serine => alanine + hydroxypyruvate  (peroxisome)
   Genes: V3C99_010684

26. MAR03860
   H+ + L-2-amino-3-oxobutanoic acid => aminoacetone + CO2  (mitochondria)

27. L-threonine acetaldehyde-lyase (glycine-forming) (MAR04284)
   threonine => acetaldehyde + glycine  (cytosol)

28. MAR04584, EC 2.7.3.2
   ATP + creatine <=> ADP + creatine-phosphate + H+  (cytosol)
   Genes: V3C99_004358

29. MAR04696, EC 1.1.99.1
   choline + NAD+ => betaine_aldehyde + H+ + NADH  (cytosol)
   Genes: V3C99_012080

30. p-cumic alcohol:NAD+ oxidoreductase (MAR04697), EC 1.2.1.8
   betaine_aldehyde + H2O + NAD+ => betaine + 2 H+ + NADH  (cytosol)
   Genes: V3C99_001712
   Evidence: PMID 10505788, 7646513

31. p-Cumic alcohol:NADP+ oxidoreductase (MAR04698), EC 1.2.1.8
   betaine_aldehyde + H2O + NADP+ => betaine + 2 H+ + NADPH  (cytosol)
   Genes: V3C99_001712
   Evidence: PMID 10505788, 7646513

32. N,N-dimethylglycine,5,6,7,8-tetrahydrofolate:electron-transferflavoprotein oxidoreductase (demethylating,5,10-methylenetetrahydrofolate-forming) (MAR04700), EC 1.5.8.4
   formaldehyde + H+ + NADPH + sarcosine <=> dimethylglycine + H2O + NADP+  (cytosol)
   Genes: V3C99_006019

33. L-Alanine:glyoxylate aminotransferase (MAR04788), EC 2.6.1.44
   alanine + glyoxalate => glycine + pyruvate  (mitochondria)
   Genes: V3C99_004601 or V3C99_010684

34. Tetrahydrofolate:L-glutamate gamma-ligase (ADP-forming) (MAR05392), EC 6.3.2.17
   6 ATP + 6 glutamate + THF => 6 ADP + 6 H+ + 6 Pi + THF-hexaglutamate  (cytosol)
   Genes: V3C99_003895
   Evidence: PMID 16859665, 2645826, 2695555, 7027025, 7142207

35. Dihydrolipoamide:NAD+ oxidoreductase (MAR06409), EC 1.8.1.4, 2.1.2.10
   H+ + lipoamide + NADH <=> dihydrolipoamide + NAD+  (mitochondria)
   Genes: V3C99_007839
   Evidence: PMID 2643922

36. glycolate:oxygen 2-oxidoreductase (MAR07703), EC 1.1.3.15
   glycolate + O2 => glyoxalate + H2O2  (cytosol)
   Genes: V3C99_015866

37. MAR08441, EC 1.1.99.1
   choline + FAD => betaine_aldehyde + FADH2  (mitochondria)
   Genes: V3C99_012080

38. p-cumic alcohol:NAD+ oxidoreductase (MAR08440), EC 1.2.1.8
   betaine_aldehyde + H2O + NAD+ => betaine + 2 H+ + NADH  (mitochondria)
   Genes: V3C99_001712

39. MAR08442, EC 1.2.7.2
   2-oxobutyrate + CoA + NAD+ => CO2 + NADH + propanoyl-CoA  (cytosol)

40. ATP:L-homoserine O-phosphotransferase (MAR09718), EC 2.7.1.39
   ATP + homoserine => ADP + H+ + O-phospho-L-homoserine  (cytosol)

Genes: V3C99_002840, V3C99_014905, V3C99_009837, V3C99_011439, V3C99_004541, V3C99_002372, V3C99_007208, V3C99_007204, V3C99_017320, V3C99_009645, V3C99_010684, V3C99_001866, V3C99_000989, V3C99_004358, V3C99_012080, V3C99_001712, V3C99_006019, V3C99_004601, V3C99_006169, V3C99_001245, V3C99_005104, V3C99_003895, V3C99_007839, V3C99_015866, V3C99_010736, V3C99_014438